L-proline degradation into L-glutamate in Brucella daejeonensis

Class: Amino-acid degradation. Proteins placed by automatic annotation (unreviewed entries).

Sub-pathway: L-glutamate from L-proline
Step 2 of 2: L-glutamate gamma-semialdehyde dehydrogenase (EC 1.2.1.88); proline dehydrogenase (EC 1.5.5.2). Genes: FHS76_000687 (A0A7W9EK22)
  L-glutamate 5-semialdehyde + NAD(+) + H2O = L-glutamate + NADH + 2 H(+) [RHEA:30235]
  L-proline + a quinone = (S)-1-pyrroline-5-carboxylate + a quinol + H(+) [RHEA:23784]
